Cell wall organisation > cellulose > cellulose synthase complex (CSC) > microtubule-dependent CSC insertion > matrix polysaccharide-trafficking kinesin (FRA)
Aegilops tauschii, MapMan bin assignment (PLAZA 5.0)

Identifier: 21.1.1.4.4
Parent bin: Cell wall organisation > cellulose > cellulose synthase complex (CSC) > microtubule-dependent CSC insertion

Genes assigned to this bin (1):
- AET5Gv20410300
